HEBP1
Organism: Bos taurus
Protein name: Heme-binding protein 1

Receptors in cell-cell communication lists:
C5AR2: listed by ConnectomeDB2025; inferred from the human pair; PMID 15623572